Glycerol degradation via glycerol kinase pathway in Vibrio cholerae O1 biovar El Tor str. N16961

Class: Polyol metabolism. Proteins placed by automatic annotation (unreviewed entries).

Sub-pathway: glycerone phosphate from sn-glycerol 3-phosphate (anaerobic route)
Step 1 of 1: glycerol-3-phosphate dehydrogenase (EC 1.1.5.3). Genes: VC_A0747 (Q9KLJ7)
  a quinone + sn-glycerol 3-phosphate = dihydroxyacetone phosphate + a quinol [RHEA:18977]
